Organism: Allium sativum
Source: MapMan bin assignment (PLAZA 5.0)

Genes assigned to this bin (5):
Asa4G05929, Asa5G02147, Asa4G06512, Asa4G00113, Asa6G00296

MapMan bin: Solute transport > channels > MCU calcium uniporter complex > regulator component MICU
Identifier: 24.3.15.2
Parent bin: Solute transport > channels > MCU calcium uniporter complex
